Aliivibrio_finisterrensis_MAG_02_testmultiplegenomes (TheMEMOLab/SalmonMicrobialGenomeAtlas_SMGA): Glyoxylate and dicarboxylate metabolism
Organism: Aliivibrio finisterrensis
6 reactions and 9 genes.

- Formate + NAD+ => CO2 + NADH in the cytosol. Formate Dehydrogenase (EC 1.2.1.2), encoded by Aliivibrio_finisterrensis_MAG_02__testmultiplegenomes.RAST.CDS.4698 or Aliivibrio_finisterrensis_MAG_02__testmultiplegenomes.RAST.CDS.3170.
- CoA + H+ + L-malate <=> Acetyl-CoA + glyoxylate + H2O in the cytosol. Glyoxylate synthase, reversible, encoded by Aliivibrio_finisterrensis_MAG_02__testmultiplegenomes.RAST.CDS.4294.
- glyoxylate + H2O + NAD+ => 2 H+ + NADH + oxalate(2-) in the cytosol. Glyoxylate Oxidase, encoded by Aliivibrio_finisterrensis_MAG_02__testmultiplegenomes.RAST.CDS.951 or Aliivibrio_finisterrensis_MAG_02__testmultiplegenomes.RAST.CDS.2253 or Aliivibrio_finisterrensis_MAG_02__testmultiplegenomes.RAST.CDS.952.
- 2-phosphonatoglycolate(3-) + H2O => glycolate + phosphate in the cytosol. Phosphoglycolate Phosphatase (EC 3.1.3.18), encoded by Aliivibrio_finisterrensis_MAG_02__testmultiplegenomes.RAST.CDS.5278.
- 2-Hydroxy-3-oxopropanoate + H+ + NADH => D-glycerate + NAD+ in the cytosol. tartronate semialdehyde reductase irreversible, encoded by Aliivibrio_finisterrensis_MAG_02__testmultiplegenomes.RAST.CDS.1263 or Aliivibrio_finisterrensis_MAG_02__testmultiplegenomes.RAST.CDS.3918.
- 2-Hydroxy-3-oxopropanoate + H+ + NADPH <=> D-glycerate + NADP+ in the cytosol. tartronate semialdehyde reductase, NADP, encoded by Aliivibrio_finisterrensis_MAG_02__testmultiplegenomes.RAST.CDS.3918 or Aliivibrio_finisterrensis_MAG_02__testmultiplegenomes.RAST.CDS.1263.

Genes: Aliivibrio_finisterrensis_MAG_02__testmultiplegenomes.RAST.CDS.4698, Aliivibrio_finisterrensis_MAG_02__testmultiplegenomes.RAST.CDS.3170, Aliivibrio_finisterrensis_MAG_02__testmultiplegenomes.RAST.CDS.951, Aliivibrio_finisterrensis_MAG_02__testmultiplegenomes.RAST.CDS.2253, Aliivibrio_finisterrensis_MAG_02__testmultiplegenomes.RAST.CDS.952, Aliivibrio_finisterrensis_MAG_02__testmultiplegenomes.RAST.CDS.4294, Aliivibrio_finisterrensis_MAG_02__testmultiplegenomes.RAST.CDS.5278, Aliivibrio_finisterrensis_MAG_02__testmultiplegenomes.RAST.CDS.1263, Aliivibrio_finisterrensis_MAG_02__testmultiplegenomes.RAST.CDS.3918